Carbohydrate metabolism > starch metabolism > granule initiation > initiation factor (PTST2)
Sorghum bicolor, MapMan bin assignment (PLAZA 5.0)

Identifier: 3.2.1.1
Parent bin: Carbohydrate metabolism > starch metabolism > granule initiation

Genes assigned to this bin (1):
- LOC8067264 (uncharacterized LOC8067264)
